Galactose metabolism in Allosaccharopolyspora coralli

Class: Carbohydrate metabolism. Proteins placed by automatic annotation (unreviewed entries).

Member: UDP-glucose--hexose-1-phosphate uridylyltransferase (EC 2.7.7.12). Genes: galT (GIY23_02935, A0A5Q3Q239)
  alpha-D-galactose 1-phosphate + UDP-alpha-D-glucose = alpha-D-glucose 1-phosphate + UDP-alpha-D-galactose [RHEA:13989]
Member: UDP-glucose 4-epimerase (EC 5.1.3.2). Genes: galE (GIY23_07960, A0A5Q3Q4T6)
  UDP-alpha-D-glucose = UDP-alpha-D-galactose [RHEA:22168]
